Photosynthesis > calvin cycle > fructose-1,6-bisphosphatase
Zea mays, MapMan bin assignment (PLAZA 5.0)

Identifier: 1.2.6
Parent bin: Photosynthesis > calvin cycle

Genes assigned to this bin (1):
- LOC100216767 (Fructose-1,6-bisphosphatase)
